Homologous recombination - Neorhizobium galegae bv. officinalis bv. officinalis HAMBI 1141
KEGG pathway ngl03440
Organism: Neorhizobium galegae bv. officinalis bv. officinalis HAMBI 1141 (Prokaryotes > Bacteria > Alphaproteobacteria > Neorhizobium)
The steps and any description are KEGG's general ones. This genome's genes are matched to them by orthology.
Class: Genetic Information Processing > Replication and repair

Genes
- recJ (RG1141_CH14690): Single-stranded-DNA-specific exonuclease RecJ [K07462; EC 3.1.-.-]
- RG1141_CH17680: Single-stranded DNA-binding protein [K03111]
- recF (RG1141_CH42540): DNA replication and repair protein RecF [K03629]
- RG1141_CH09530: Recombination protein O [K03584]
- recR (RG1141_CH42360): Recombination protein RecR [K06187]
- recA (RG1141_CH16860): Recombinase RecA protein [K03553]
- RG1141_CH42820: DNA-directed DNA polymerase [K02335; EC 2.7.7.7]
- ruvA (RG1141_CH29240): Holliday junction ATP-dependent DNA helicase RuvA [K03550]
- ruvB (RG1141_CH29220): Holliday junction ATP-dependent DNA helicase RuvB [K03551; EC 5.6.2.4]
- ruvC (RG1141_CH29270): Holliday junction resolvase RuvC [K01159; EC 3.1.21.10]
- recG (RG1141_CH17550): ATP-dependent DNA helicase RecG [K03655; EC 5.6.2.4]
- RG1141_CH23720: Viral (Superfamily 1) RNA helicase [K03581; EC 3.1.11.5]
- RG1141_CH12010: DNA polymerase III, alpha subunit [K02337; EC 2.7.7.7]
- RG1141_CH44960: DNA polymerase III, beta subunit [K02338; EC 2.7.7.7]
- RG1141_CH42400: DNA polymerase III, gamma and tau subunit [K02343; EC 2.7.7.7]
- RG1141_CH39770: DNA polymerase III, delta subunit [K02340; EC 2.7.7.7]
- RG1141_CH17890: DNA polymerase III, delta' subunit [K02341; EC 2.7.7.7]
- RG1141_CH20850: Exonuclease, DNA polymerase III, epsilon subunit family [K02342; EC 2.7.7.7]
- RG1141_CH39900: DNA polymerase III, epsilon subunit [K02342; EC 2.7.7.7]
- RG1141_CH10400: DNA polymerase III subunit chi [K02339; EC 2.7.7.7]
- RG1141_CH35950: Primosomal protein N' [K04066; EC 5.6.2.4]
